GDP-alpha-D-mannose biosynthesis in Bifidobacterium choerinum

Class: Nucleotide-sugar biosynthesis. Proteins placed by automatic annotation (unreviewed entries).

Other members. Genes: BCHO_1130 (A0A087AEA1)
